MapMan bin: Protein biosynthesis > translation initiation > Pre-Initiation Complex (PIC) module > eIF3 mRNA-to-PIC binding complex > component eIF3j
Species: Solanum lycopersicum
Database: MapMan bin assignment (PLAZA 5.0)
Identifier: 17.4.1.3.10
Parent bin: Protein biosynthesis > translation initiation > Pre-Initiation Complex (PIC) module > eIF3 mRNA-to-PIC binding complex

Genes assigned to this bin (1):
- LOC101255357 (uncharacterized LOC101255357)
